Cytoskeleton organisation > actin and tubulin folding > post-CCT Tubulin folding pathway > TFC tubulin folding cofactors > cofactor (TFC-A)
Arabidopsis thaliana, MapMan bin assignment (PLAZA 5.0)

Identifier: 20.3.3.1.1
Parent bin: Cytoskeleton organisation > actin and tubulin folding > post-CCT Tubulin folding pathway > TFC tubulin folding cofactors

Genes assigned to this bin (1):
- KIS (tubulin folding cofactor A (KIESEL))
